UMP biosynthesis via salvage pathway in Rhizobium favelukesii

Class: Pyrimidine metabolism. Proteins placed by automatic annotation (unreviewed entries).

Sub-pathway: UMP from uracil
Step 1 of 1: uracil phosphoribosyltransferase (EC 2.4.2.9). Genes: upp (LPU83_0226, W6R668)
  UMP + diphosphate = 5-phospho-alpha-D-ribose 1-diphosphate + uracil [RHEA:13017]
